Pathway: Monobactam biosynthesis - Bradyrhizobium sp. BTAi1
KEGG pathway bbt00261
Organism: Bradyrhizobium sp. BTAi1 (Prokaryotes > Bacteria > Alphaproteobacteria > Bradyrhizobium)
Genes are placed on KEGG's reference pathway by orthology. The organism may not use every step.
Class: Metabolism > Biosynthesis of other secondary metabolites

Monobactams are beta-lactam antibiotics containing a monocyclic beta-lactam nucleus, which is structurally different from penicillin and cephalosporin core structures with another fused ring. This diagram shows biosynthesis of nocardicin A, a naturally occurring monobactam, via the pentapeptide formed by condensation of L-4-hydroxyphenylglycine (L-pHPG), L-arginine and L-serine. Other naturally occurring monobactams are also shown but the biosynthetic pathway is not yet fully characterized. Sulfazecin and other 3-aminomonobactamic acid derivatives are derived from serine or threonine, and tabtoxinine-beta-lactam is a phytotoxin. Aztreonam, a synthetic monobactam originally isolated as SQ 26,180 from Chromobacterium violaceum, is the first clinically used monobactam.

Reactions
- L-4-Hydroxyphenylglycine + L-Arginine + L-Serine => Nocardicin G. 5 ATP + 3 L-4-Hydroxyphenylglycine + L-Arginine + L-Serine + H2O <=> 5 AMP + 5 Diphosphate + Nocardicin G + L-4-Hydroxyphenylglycyl-L-arginine (R10880). Catalysed by MbtH protein: BBta_4111, BBta_1084.
- L-Aspartate => 4-Phospho-L-aspartate. ATP + L-Aspartate <=> ADP + 4-Phospho-L-aspartate (R00480, EC 2.7.2.4). Catalysed by aspartate kinase: lysC (BBta_7602).
- Sulfate => Adenylyl sulfate. ATP + Sulfate <=> Diphosphate + Adenylyl sulfate (R00529, EC 2.7.7.4). Catalysed by bifunctional enzyme CysN/CysC: BBta_0327, cysNC (BBta_6984); sulfate adenylyltransferase subunit 2: BBta_0328, cysD (BBta_6983).
- Pyruvate + L-Aspartate 4-semialdehyde => (2S,4S)-4-Hydroxy-2,3,4,5-tetrahydrodipicolinate. L-Aspartate 4-semialdehyde + Pyruvate <=> (2S,4S)-4-Hydroxy-2,3,4,5-tetrahydrodipicolinate + H2O (R10147, EC 4.3.3.7). Catalysed by 4-hydroxy-tetrahydrodipicolinate synthase: BBta_5002, BBta_6805, dapA (BBta_6344), dapA (BBta_4694), BBta_1167, BBta_6698.
- (2S,4S)-4-Hydroxy-2,3,4,5-tetrahydrodipicolinate => 2,3,4,5-Tetrahydrodipicolinate. 2,3,4,5-Tetrahydrodipicolinate + NAD+ + H2O <=> (2S,4S)-4-Hydroxy-2,3,4,5-tetrahydrodipicolinate + NADH + H+ (R04198, EC 1.17.1.8). Catalysed by 4-hydroxy-tetrahydrodipicolinate reductase: dapB (BBta_0197).
- (2S,4S)-4-Hydroxy-2,3,4,5-tetrahydrodipicolinate => 2,3,4,5-Tetrahydrodipicolinate. 2,3,4,5-Tetrahydrodipicolinate + NADP+ + H2O <=> (2S,4S)-4-Hydroxy-2,3,4,5-tetrahydrodipicolinate + NADPH + H+ (R04199, EC 1.17.1.8). Catalysed by 4-hydroxy-tetrahydrodipicolinate reductase: dapB.

Other genes on the map
- asd (BBta_4365): aspartate semialdehyde dehydrogenase [K00133; EC 1.2.1.11]
- asd (BBta_0344): aspartate semialdehyde dehydrogenase [K00133; EC 1.2.1.11]
